MapMan bin: DNA damage response > base excision repair (BER) > formamidopyrimidine-DNA glycosylase (FPG1)
Species: Asparagus officinalis
Database: MapMan bin assignment (PLAZA 5.0)
Identifier: 14.5.1
Parent bin: DNA damage response > base excision repair (BER)

Genes assigned to this bin (2):
- evm.TU.AsparagusV1_01.125.V1.1
- evm.TU.AsparagusV1_04.3129.V1.1
